Organism: Populus trichocarpa
Source: MapMan bin assignment (PLAZA 5.0)

Subgroup 1 (38):
LOC18094129 LOC18094593 LOC18094991 LOC18095528 LOC18099308 LOC18100087 LOC18100934 LOC18101515 LOC18105041 LOC18106813 LOC7455638 LOC7459046 LOC7460798 LOC7461793 LOC7464314 LOC7467039 LOC7467240 LOC7469079 LOC7469569 LOC7471493 LOC7471643 LOC7474711 LOC7474839 LOC7475531 LOC7478017
LOC7479180 LOC7483791 LOC7484754 LOC7486577 LOC7486795 LOC7488031 LOC7488162 LOC7489773 LOC7490467 LOC7491879 LOC7495966 LOC7497280 LOC7497727

Subgroup 2 (1):
- LOC7495767 (protein OVEREXPRESSOR OF CATIONIC PEROXIDASE 3)

Subgroup 3 (2):
- LOC7457975 (nodulin homeobox)
- LOC7481453 (nodulin homeobox)

Subgroup 4 (21):
- LOC112323858 (zinc-finger homeodomain protein 3-like)
- LOC18096609 (zinc-finger homeodomain protein 4)
- LOC18098374 (zinc-finger homeodomain protein 4)
- LOC18099272 (zinc-finger homeodomain protein 6)
- LOC18104419 (zinc-finger homeodomain protein 2)
- LOC18105585 (zinc-finger homeodomain protein 10)
- LOC7460689 (zinc-finger homeodomain protein 11)
- LOC7463056 (zinc-finger homeodomain protein 9)
- LOC7467187 (zinc-finger homeodomain protein 2)
- LOC7467413 (zinc-finger homeodomain protein 2)
- LOC7468872 (zinc-finger homeodomain protein 2)
- LOC7472590 (zinc-finger homeodomain protein 3)
- LOC7473187 (zinc-finger homeodomain protein 6)
- LOC7477614 (zinc-finger homeodomain protein 5)
- LOC7479741 (zinc-finger homeodomain protein 5)
- LOC7480580 (mini zinc finger protein 2)
- LOC7482471 (mini zinc finger protein 2)
- LOC7485185 (zinc-finger homeodomain protein 9)
- LOC7487193 (zinc-finger homeodomain protein 2)
- LOC7492939 (zinc-finger homeodomain protein 11)
- LOC7495973 (zinc-finger homeodomain protein 9)

Subgroup 5 (8):
- LOC18098199 (homeobox-leucine zipper protein REVOLUTA)
- LOC18101974 (homeobox-leucine zipper protein REVOLUTA)
- LOC18103292 (homeobox-leucine zipper protein ATHB-14)
- LOC7462919 (homeobox-leucine zipper protein ATHB-8)
- LOC7470577 (homeobox-leucine zipper protein ATHB-15)
- LOC7470738 (homeobox-leucine zipper protein ATHB-8)
- LOC7478415 (homeobox-leucine zipper protein ATHB-15)
- LOC7485133 (homeobox-leucine zipper protein ATHB-14)

Subgroup 6 (17):
LOC18094129, LOC18095922, LOC18105572, LOC7454026, LOC7458546, LOC7461746, LOC7462050, LOC7464891, LOC7470559, LOC7474034, LOC7483533, LOC7484390, LOC7485428, LOC7489907, LOC7491879, LOC7496603, Potri.004G074800

Subgroup 7 (15):
- LOC127905913 (homeobox protein SBH1-like)
- LOC7455658 (homeobox protein knotted-1-like LET12)
- LOC7490922 (homeobox protein HD1)
- LOC7489133 (homeobox protein knotted-1-like 3)
- LOC7458397 (homeobox protein knotted-1-like 3)
- LOC7478899 (homeobox protein knotted-1-like 1)
- LOC18103792 (homeobox protein knotted-1-like 2)
- LOC7460768 (homeobox protein knotted-1-like 6)
- LOC7467239 (homeobox protein knotted-1-like 2)
- LOC7463625 (homeobox protein SBH1)
- LOC18105842 (homeobox protein knotted-1-like 6)
- LOC7469056 (homeobox protein knotted-1-like 6)
- LOC7489476 (homeobox protein knotted-1-like LET12)
- LOC112327500 (homeobox protein knotted-1-like 1)
- LOC7484545 (homeobox protein SBH1)

Subgroup 8 (20):
LOC7492140, LOC7456355, LOC7491157, LOC7463745, LOC7490364, LOC7497646, LOC18097045, LOC7471933, LOC7470708, LOC7473140, LOC18098221, LOC7487985, LOC7472750, LOC7491114, LOC7475139, LOC7470013, LOC7493527, LOC7471932, LOC7491156, LOC7488090

Subgroup 9 (18):
LOC7489706, LOC18099201, LOC7474570, LOC7490342, LOC7462493, LOC7465122, LOC7475524, LOC7488128, LOC7488007, LOC7459190, LOC7492128, LOC7462868, LOC7485645, LOC18104861, LOC18103098, LOC7493492, LOC7476362, LOC7495542

Subgroup 10 (2):
LOC7475016, LOC7496774

Subgroup 11 (4):
- LOC7490498 (pathogenesis-related homeodomain protein)
- LOC7465051 (homeobox protein HAT3.1)
- LOC7474731 (pathogenesis-related homeodomain protein)
- LOC7469609 (homeobox protein HAT3.1)

Subgroup 12 (2):
LOC18096466, LOC7491316

MapMan bin: RNA biosynthesis > transcriptional regulation > Homeobox  transcription factor superfamily
Identifier: 15.5.3
Parent bin: RNA biosynthesis > transcriptional regulation
Child terms with annotated genes: RNA biosynthesis > transcriptional regulation > Homeobox  transcription factor superfamily > transcription factor (HD-ZIP I/II) (38); RNA biosynthesis > transcriptional regulation > Homeobox  transcription factor superfamily > transcription factor (PINTOX) (1); RNA biosynthesis > transcriptional regulation > Homeobox  transcription factor superfamily > transcription factor (NDX) (2); RNA biosynthesis > transcriptional regulation > Homeobox  transcription factor superfamily > transcription factor (zf-HD) (21); RNA biosynthesis > transcriptional regulation > Homeobox  transcription factor superfamily > transcription factor (HD-ZIP III) (8); RNA biosynthesis > transcriptional regulation > Homeobox  transcription factor superfamily > transcription factor (HD-ZIP IV) (17); RNA biosynthesis > transcriptional regulation > Homeobox  transcription factor superfamily > transcription factor (KNOX) (15); RNA biosynthesis > transcriptional regulation > Homeobox  transcription factor superfamily > transcription factor (BEL) (20); RNA biosynthesis > transcriptional regulation > Homeobox  transcription factor superfamily > transcription factor (WOX) (18); RNA biosynthesis > transcriptional regulation > Homeobox  transcription factor superfamily > transcription factor (HOX) (2); RNA biosynthesis > transcriptional regulation > Homeobox  transcription factor superfamily > transcription factor (PHD) (4); RNA biosynthesis > transcriptional regulation > Homeobox  transcription factor superfamily > transcription factor (LD) (2)
